Organism: Mucilaginibacter yixingensis. Proteins placed by automatic annotation (unreviewed entries).

Sub-pathway: L-valine from pyruvate
Step 1 of 4: acetolactate synthase (EC 2.2.1.6). Genes: C8P68_107120 (A0A2T5J696), C8P68_107119 (A0A2T5J6I8)
  2 pyruvate + H(+) = (2S)-2-acetolactate + CO2 [RHEA:25249]
Step 3 of 4: dihydroxy-acid dehydratase (EC 4.2.1.9). Genes: ilvD (C8P68_107118, A0A2T5J684)
  (2R)-2,3-dihydroxy-3-methylbutanoate = 3-methyl-2-oxobutanoate + H2O [RHEA:24809]
  (2R,3R)-2,3-dihydroxy-3-methylpentanoate = (S)-3-methyl-2-oxopentanoate + H2O [RHEA:27694]
Step 4 of 4: branched-chain-amino-acid transaminase (EC 2.6.1.42). Genes: C8P68_109101 (A0A2T5J5I8)
  L-isoleucine + 2-oxoglutarate = (S)-3-methyl-2-oxopentanoate + L-glutamate [RHEA:24801]
  L-valine + 2-oxoglutarate = 3-methyl-2-oxobutanoate + L-glutamate [RHEA:24813]
  L-leucine + 2-oxoglutarate = 4-methyl-2-oxopentanoate + L-glutamate [RHEA:18321]

Not placed at a step:
Other members. Genes: C8P68_107121 (A0A2T5J686)

Pathway: L-valine biosynthesis (amino-acid biosynthesis) in Mucilaginibacter yixingensis.
